Organism: Xenorhabdus beddingii. Proteins placed by automatic annotation (unreviewed entries).

Sub-pathway: sn-glycerol 3-phosphate from glycerol
Step 1 of 1: glycerol kinase (EC 2.7.1.30). Genes: glpK (Xbed_03082, A0A1Y2SIV9)
  glycerol + ATP = sn-glycerol 3-phosphate + ADP + H(+) [RHEA:21644]

Sub-pathway: glycerone phosphate from sn-glycerol 3-phosphate (anaerobic route)
Step 1 of 1: glycerol-3-phosphate dehydrogenase (EC 1.1.5.3). Genes: ubiF (Xbed_02540, A0A1Y2SMH9), Xbed_02539 (A0A1Y2SNV1)
  a quinone + sn-glycerol 3-phosphate = dihydroxyacetone phosphate + a quinol [RHEA:18977]

Pathway: glycerol degradation via glycerol kinase pathway (polyol metabolism) in Xenorhabdus beddingii.
